One subsystem of Gut microbiome atlas model msp_0615, a genome-scale metabolic model of unclassified Oscillospiraceae (metagenomic species pangenome msp_0615): 13 reactions.
The model file names no subsystems; reactions are grouped by the subsystem or pathway that their identifiers have in BiGG, VMH, KEGG or MetaCyc, so a group may be only a fragment of its pathway.

reaction | equation | compartment | EC | gene rule | PMID
L-Arogenate hydro-lyase (decarboxylating) | H+ + Pretyrosine -> H2O + CO2 + L-Phenylalanine | cytosol | 4.2.1.51, 4.2.1.91 | - | -
Phosphoenolpyruvate:D-erythrose-4-phosphate | H2O + Phosphoenolpyruvate + D-Erythrose4-phosphate -> Phosphate + H+ + DAHP | cytosol | 2.5.1.54, 4.1.2.15 | - | -
2-Dehydro-3-deoxy-D-arabino-heptonate 7-phosphate phosphate-lyase | DAHP -> Phosphate + H+ + 5-Dehydroquinate | cytosol | 4.2.3.4, 4.6.1.3 | - | -
3-Dehydroquinate hydro-lyase | 5-Dehydroquinate -> H2O + 3-Dehydroshikimate | cytosol | 4.2.1.10 | - | -
Shikimate:NADP+ 5-oxidoreductase | NADP + Shikimate <-> NADPH + H+ + 3-Dehydroshikimate | cytosol | 1.1.1.25, 1.1.1.282 | - | -
ATP:shikimate 3-phosphotransferase | ATP + Shikimate -> ADP + 3-phosphoshikimate | cytosol | 2.7.1.71 | - | -
Phosphoenolpyruvate:3-phosphoshikimate | Phosphoenolpyruvate + 3-phosphoshikimate <-> Phosphate + H+ + 5-O--1-Carboxyvinyl-3-phosphoshikimate | cytosol | 2.5.1.19 | - | -
5-O-(1-Carboxyvinyl)-3-phosphoshikimate phosphate-lyase | 5-O--1-Carboxyvinyl-3-phosphoshikimate -> Phosphate + H+ + Chorismate | cytosol | 4.2.3.5 | - | -
Chorismate pyruvate-lyase (amino-accepting) | NH3 + Chorismate -> H2O + Pyruvate + H+ + Anthranilate | cytosol | 4.1.3.27 | - | -
N-(5-Phospho-D-ribosyl)anthranilate:pyrophosphate | Anthranilate + PRPP -> PPi + N-5-phosphoribosyl-anthranilate | cytosol | 2.4.2.18 | - | -
Chorismate pyruvate-lyase (amino-accepting) | L-Glutamine + Chorismate -> Pyruvate + L-Glutamate + H+ + Anthranilate | cytosol | 4.1.3.27 | - | -
Chorismate pyruvatemutase | Chorismate -> Prephenate | cytosol | 5.4.99.5 | - | -
Prephenate hydro-lyase (decarboxylating) | H+ + Prephenate -> H2O + CO2 + Phenylpyruvate | cytosol | 4.2.1.51, 4.2.1.91 | - | -

Subsystem: Phenylalanine, tyrosine and tryptophan biosynthesis